# RNA biosynthesis > organelle machinery > RNA polymerase activities > plastid-encoded RNA polymerase (PEP) complex > core components > core component RpoC2

Organism: Solanum tuberosum
Source: MapMan bin assignment (PLAZA 5.0)

Genes assigned to this bin (2):
- PGSC0003DMG400020296
- PGSC0003DMG400017664

Identifier: 15.6.1.2.1.4
Parent bin: RNA biosynthesis > organelle machinery > RNA polymerase activities > plastid-encoded RNA polymerase (PEP) complex > core components
